Pathway: Selenocompound metabolism - Chryseobacterium camelliae
KEGG pathway ccab00450
Organism: Chryseobacterium camelliae (Prokaryotes > Bacteria > Bacteroidota > Chryseobacterium)
Derived from the reference map by orthology, which does not show that the pathway is active here.
Class: Metabolism > Metabolism of other amino acids

## Reactions
L-Selenocysteine => L-Alanine + Hydrogen selenide. L-Selenocysteine + Reduced acceptor <=> Hydrogen selenide + L-Alanine + Acceptor (R03599, EC 4.4.1.16). Catalysed by cysteine desulfurase / selenocysteine lyase: PFY12_10200.
Selenate => Adenylyl selenate. ATP + Selenate <=> Diphosphate + Adenylyl selenate (R04929, EC 2.7.7.4). Catalysed by sulfate adenylyltransferase subunit 1: PFY12_03735; sulfate adenylyltransferase subunit 2: cysD (PFY12_03740).
Se-Methyl-L-selenocysteine => Methaneselenol. Se-Methyl-L-selenocysteine + H2O <=> Pyruvate + Ammonia + Methaneselenol (R09366, EC 4.4.1.1). Catalysed by cystathionine gamma-lyase: PFY12_04895.
Selenohomocysteine => L-Selenomethionine. Selenohomocysteine + 5-Methyltetrahydropteroyltri-L-glutamate <=> L-Selenomethionine + Tetrahydropteroyltri-L-glutamate (R09365, EC 2.1.1.13). Catalysed by 5-methyltetrahydrofolate--homocysteine methyltransferase: metH (PFY12_11550), PFY12_11540.
L-Selenomethionine => Methaneselenol. L-Selenomethionine + H2O <=> Methaneselenol + Ammonia + 2-Oxobutanoate (R04770, EC 4.4.1.1, 4.4.1.11). Catalysed by cystathionine gamma-lyase: PFY12_04895; methionine-gamma-lyase: PFY12_15220.
L-Selenomethionine => Selenomethionyl-tRNA(Met). ATP + L-Selenomethionine + tRNA(Met) <=> AMP + Diphosphate + Selenomethionyl-tRNA(Met) (R04773, EC 6.1.1.10). Catalysed by methionyl-tRNA synthetase: metG (PFY12_00070).
Selenite => Hydrogen selenide. Hydrogen selenide + 3 NADP+ + 3 H2O <=> Selenite + 3 NADPH + 5 H+ (R03596, EC 1.8.1.9). Catalysed by thioredoxin reductase (NADPH): trxB (PFY12_00565), PFY12_13340.
Methylselenic acid => Methaneselenol. 2 NADPH + 2 H+ + Methylselenic acid <=> 2 NADP+ + 2 H2O + Methaneselenol (R09372, EC 1.8.1.9). Catalysed by thioredoxin reductase (NADPH): trxB, PFY12_13340.
